L-lysine degradation via saccharopine pathway in Roseisalinus antarcticus

Class: Amino-acid degradation. Proteins placed by automatic annotation (unreviewed entries).

Sub-pathway: glutaryl-CoA from L-lysine
Step 6 of 6: dihydrolipoyllysine-residue succinyltransferase (EC 2.3.1.61). Genes: sucB (ROA7023_00675, A0A1Y5RUF9)
  N(6)-[(R)-dihydrolipoyl]-L-lysyl-[protein] + succinyl-CoA = N(6)-[(R)-S(8)-succinyldihydrolipoyl]-L-lysyl-[protein] + CoA [RHEA:15213]
